CTP biosynthesis via salvage pathway in Flavobacterium hercynium

Class: Pyrimidine metabolism. Proteins placed by automatic annotation (unreviewed entries).

Sub-pathway: CTP from cytidine
Step 1 of 3: uridine/cytidine kinase (EC 2.7.1.48). Genes: B0A66_20360 (A0A226GSL8)
  uridine + ATP = UMP + ADP + H(+) [RHEA:16825]
  cytidine + ATP = CMP + ADP + H(+) [RHEA:24674]
